L-methionine biosynthesis via salvage pathway in Alloscardovia omnicolens F0580

Class: Amino-acid biosynthesis. Proteins placed by automatic annotation (unreviewed entries).

Other members. Genes: HMPREF9244_01595 (U1SGA1)
